A KEGG organism pathway
Organism: Lentilactobacillus laojiaonis (Prokaryotes > Bacteria > Bacilli > Lentilactobacillus)
The steps and any description are KEGG's general ones. This genome's genes are matched to them by orthology.
Only part of this genome's gene assignments is listed here.

## Reactions
* D-Glucose 1-phosphate => UDP-glucose. UTP + D-Glucose 1-phosphate <=> Diphosphate + UDP-glucose (R00289, EC 2.7.7.9). Catalysed by UTP--glucose-1-phosphate uridylyltransferase: galU (LHL71_04570).
* D-Glucose 1-phosphate <=> D-Glucose 6-phosphate (R08639, EC 5.4.2.2). Catalysed by phosphoglucomutase: LHL71_00420.
* D-Glucose => D-Glucose 6-phosphate. ATP + D-Glucose <=> ADP + D-Glucose 6-phosphate (R00299, EC 2.7.1.2). Catalysed by glucokinase: LHL71_02635.
* beta-D-Glucose 1-phosphate <=> D-Glucose 6-phosphate (R11310, EC 5.4.2.6). Catalysed by beta-phosphoglucomutase: pgmB (LHL71_00565), pgmB (LHL71_02245).
* D-Glucose 6-phosphate <=> D-Fructose 6-phosphate (R00771, EC 5.3.1.9). Catalysed by glucose-6-phosphate isomerase: LHL71_04310.
* Cellobiose => 6-Phospho-beta-D-glucosyl-(1,4)-D-glucose. Protein N(pi)-phospho-L-histidine + Cellobiose <=> Protein histidine + 6-Phospho-beta-D-glucosyl-(1,4)-D-glucose (R11172, EC 2.7.1.205). Catalysed by cellobiose PTS system EIIA component: LHL71_05025; cellobiose PTS system EIIB component: LHL71_05030.
* D-Fructose => D-Fructose 6-phosphate. ATP + D-Fructose <=> ADP + D-Fructose 6-phosphate (R00760, EC 2.7.1.4). Catalysed by fructokinase: LHL71_03010.

This pathway is Starch and sucrose metabolism - Lentilactobacillus laojiaonis.
KEGG pathway llao00500
Class: Metabolism > Carbohydrate metabolism
